Autoimmune thyroid disease - Neomonachus schauinslandi (Hawaiian monk seal)
KEGG pathway nsu05320
Organism: Neomonachus schauinslandi (Hawaiian monk seal) (Eukaryotes > Animals > Mammals > Carnivora)
Derived from the reference map by orthology, which does not show that the pathway is active here.
Class: Human Diseases > Immune disease

[Interactions and regulation (reference wiring, genes placed by orthology)]
- Key: -> activation, -| inhibition, => induced expression, =| repressed expression, --- binding, -+- dissociation, ..> indirect effect, -/- lost interaction, ... state change.
- CD80/CD86 -> CD28
- 110575557 [MHC2] group (110575557 [MHC2], 110575559 [MHC2], 110575560 [MHC2], 110575567 [MHC2], 110575569 [MHC2], 110575634 [MHC2], 110575636 [MHC2], 110575638 [MHC2], 110586717 [MHC2], 110586769 [MHC2], 123325484 [MHC2]) -> 123325714 [TRAV]
- FASLG -> FAS
- 110575688 [MHC1] group (110575688 [MHC1], 110580263 [MHC1], 110581264 [MHC1], 110586919 [MHC1]) -> 123325714 [TRAV]
- CD40LG -> CD40
- CD86 -> CD28

[Genes]
- TPO (110587338): LOW QUALITY PROTEIN: thyroid peroxidase [K00431; EC 1.11.1.8]
- 110585238: granzyme B-like [K01353; EC 3.4.21.79]
- 110585494: LOW QUALITY PROTEIN: mast cell protease 1A-like [K01353; EC 3.4.21.79]
- CD40 (110579528): tumor necrosis factor receptor superfamily member 5 isoform X1 [K03160]
- CD40LG (110575677): CD40 ligand [K03161]
- TSHR (110571489): thyrotropin receptor [K04249]
- FASLG (110574012): tumor necrosis factor ligand superfamily member 6 isoform X1 [K04389]
- FAS (110585971): tumor necrosis factor receptor superfamily member 6 [K04390]
- TSHB (110580517): thyrotropin subunit beta [K05251]
- CD80 (110582658): T-lymphocyte activation antigen CD80 [K05412]
- CD86 (110582431): T-lymphocyte activation antigen CD86 [K05413]
- 110587126: interferon alpha [K05414]
- 110587131: interferon alpha [K05414]
- 123326492: interferon alpha [K05414]
- 123326498: interferon alpha [K05414]
- IL5 (110591077): interleukin-5 [K05428]
- IL2 (110573034): interleukin-2 [K05429]
- IL4 (110590985): interleukin-4 [K05430]
- IL10 (110573884): interleukin-10 [K05443]
- CD28 (110592187): T-cell-specific surface glycoprotein CD28 [K06470]
- CTLA4 (110592137): cytotoxic T-lymphocyte protein 4 isoform X1 [K06538]
- 110575688: class I histocompatibility antigen, Gogo-C*0202 alpha chain-like [K06751]
- 110580263: H-2 class I histocompatibility antigen, Q10 alpha chain-like isoform X1 [K06751]
- 110581264: LOW QUALITY PROTEIN: patr class I histocompatibility antigen, A-126 alpha chain-like [K06751]
- 110586919: LOW QUALITY PROTEIN: HLA class I histocompatibility antigen, A alpha chain [K06751]
- 110575557: HLA class II histocompatibility antigen, DQ alpha 2 chain [K06752]
- 110575559: HLA class II histocompatibility antigen, DQ beta 1 chain isoform X1 [K06752]
- 110575560: HLA class II histocompatibility antigen, DO beta chain [K06752]
- 110575567: HLA class II histocompatibility antigen, DM beta chain [K06752]
- 110575569: HLA class II histocompatibility antigen, DM alpha chain [K06752]
- 110575634: HLA class II histocompatibility antigen, DO alpha chain [K06752]
- 110575636: HLA class II histocompatibility antigen, DP alpha 1 chain [K06752]
- 110575638: LOW QUALITY PROTEIN: HLA class II histocompatibility antigen, DP beta 1 chain [K06752]
- 110586717: DLA class II histocompatibility antigen, DR-1 beta chain [K06752]
- 110586769: HLA class II histocompatibility antigen, DR alpha chain [K06752]
- 123325484: LOW QUALITY PROTEIN: DLA class II histocompatibility antigen, DR-1 beta chain-like [K06752]
- PRF1 (110589520): perforin 1 [K07818]
- CGA (110583379): glycoprotein hormones alpha chain [K08522]
- 123325714: T cell receptor alpha chain V region [K10784]
- TG (110578945): thyroglobulin [K10809]
